Organism: Pseudomonas segetis. Proteins placed by automatic annotation (unreviewed entries).

Sub-pathway: 2-amino-4-hydroxy-6-hydroxymethyl-7,8-dihydropteridine diphosphate from 7,8-dihydroneopterin triphosphate
Step 3 of 4: dihydroneopterin aldolase (EC 4.1.2.25); 7,8-dihydroneopterin epimerase (EC 5.1.99.8). Genes: SAMN05216255_4248 (A0A239J9D4)
  7,8-dihydroneopterin = 6-hydroxymethyl-7,8-dihydropterin + glycolaldehyde [RHEA:10540]
  7,8-dihydroneopterin = 7,8-dihydromonapterin [RHEA:45328]

Sub-pathway: 7,8-dihydrofolate from 2-amino-4-hydroxy-6-hydroxymethyl-7,8-dihydropteridine diphosphate and 4-aminobenzoate
Step 1 of 2: dihydropteroate synthase (EC 2.5.1.15). Genes: SAMN05216255_3088 (A0A239GPW8)
  (7,8-dihydropterin-6-yl)methyl diphosphate + 4-aminobenzoate = 7,8-dihydropteroate + diphosphate [RHEA:19949]
Step 2 of 2: tetrahydrofolate synthase (EC 6.3.2.17); dihydrofolate synthase (EC 6.3.2.12). Genes: SAMN05216255_0115 (A0A239K2A4)
  (6S)-5,6,7,8-tetrahydrofolyl-(gamma-L-Glu)(n) + L-glutamate + ATP = (6S)-5,6,7,8-tetrahydrofolyl-(gamma-L-Glu)(n+1) + ADP + phosphate + H(+) [RHEA:10580]
  7,8-dihydropteroate + L-glutamate + ATP = 7,8-dihydrofolate + ADP + phosphate + H(+) [RHEA:23584]
  10-formyltetrahydrofolyl-(gamma-L-Glu)(n) + L-glutamate + ATP = 10-formyltetrahydrofolyl-(gamma-L-Glu)(n+1) + ADP + phosphate + H(+) [RHEA:51904]
  (6R)-5,10-methylenetetrahydrofolyl-(gamma-L-Glu)(n) + L-glutamate + ATP = (6R)-5,10-methylenetetrahydrofolyl-(gamma-L-Glu)(n+1) + ADP + phosphate + H(+) [RHEA:51912]

Sub-pathway: 5,6,7,8-tetrahydrofolate from 7,8-dihydrofolate
Step 1 of 1: dihydrofolate reductase (EC 1.5.1.3). Genes: SAMN05216255_3878 (A0A239IGL8)
  (6S)-5,6,7,8-tetrahydrofolate + NADP(+) = 7,8-dihydrofolate + NADPH + H(+) [RHEA:15009]

Not placed at a step:
Other members. Genes: SAMN05216255_3058 (A0A239GNL0), SAMN05216255_4247 (A0A239JAT7)

Pathway: tetrahydrofolate biosynthesis (cofactor biosynthesis) in Pseudomonas segetis.
